A KEGG organism pathway
Organism: Prodigiosinella confusarubida ATCC 39006 (Prokaryotes > Bacteria > Enterobacteria > Prodigiosinella)
Derived from the reference map by orthology, which does not show that the pathway is active here.

Reaction sequence 1:
Step 1: Acetyl-CoA + Oxaloacetate <=> Citrate. Citrate + CoA <=> Acetyl-CoA + H2O + Oxaloacetate (R00351, EC 2.3.3.1). Catalysed by citrate synthase: gltA (CWC46_18120), gltA (CWC46_09785).
Step 2: Citrate <=> cis-Aconitate. Citrate <=> cis-Aconitate + H2O (R01325, EC 4.2.1.3). Catalysed by aconitate hydratase 2 / 2-methylisocitrate dehydratase: acnB (CWC46_06305), acnB (CWC46_11320); aconitate hydratase A / 2-methylisocitrate dehydratase: acnA (CWC46_12305).
Step 3: cis-Aconitate <=> Isocitrate. Isocitrate <=> cis-Aconitate + H2O (R01900, EC 4.2.1.3). Catalysed by aconitate hydratase 2 / 2-methylisocitrate dehydratase: acnB; aconitate hydratase A / 2-methylisocitrate dehydratase: acnA.
Step 4: Isocitrate => Glyoxylate. Isocitrate <=> Succinate + Glyoxylate (R00479, EC 4.1.3.1). Catalysed by isocitrate/methylisocitrate lyase: CWC46_04945.
Step 5: Acetyl-CoA + Glyoxylate <=> (S)-Malate. (S)-Malate + CoA <=> Acetyl-CoA + H2O + Glyoxylate (R00472, EC 2.3.3.9). Catalysed by malate synthase: CWC46_04940.
Step 6: (S)-Malate <=> Oxaloacetate. (S)-Malate + NAD+ <=> Oxaloacetate + NADH + H+ (R00342, EC 1.1.1.37). Catalysed by malate dehydrogenase: CWC46_22190.

Further reactions:
* Acetyl-CoA => Acetoacetyl-CoA. 2 Acetyl-CoA <=> CoA + Acetoacetyl-CoA (R00238, EC 2.3.1.9). Catalysed by acetyl-CoA C-acetyltransferase: CWC46_18505.
* 2-Phosphoglycolate => Glycolate. 2-Phosphoglycolate + H2O <=> Glycolate + Orthophosphate (R01334, EC 3.1.3.18). Catalysed by phosphoglycolate phosphatase: CWC46_00550, CWC46_11155.
* Glycine => L-Serine. 5,10-Methylenetetrahydrofolate + Glycine + H2O <=> Tetrahydrofolate + L-Serine (R00945, EC 2.1.2.1). Catalysed by glycine hydroxymethyltransferase: CWC46_13555, CWC46_09005.
* Hydroxypyruvate => D-Glycerate. D-Glycerate + NAD+ <=> Hydroxypyruvate + NADH + H+ (R01388, EC 1.1.1.81). Catalysed by glyoxylate/hydroxypyruvate/2-ketogluconate reductase: CWC46_01525; glyoxylate/hydroxypyruvate reductase: CWC46_17070.
* Hydroxypyruvate => D-Glycerate. D-Glycerate + NADP+ <=> Hydroxypyruvate + NADPH + H+ (R01392, EC 1.1.1.79, 1.1.1.81). Catalysed by glyoxylate/hydroxypyruvate/2-ketogluconate reductase: CWC46_01525; glyoxylate/hydroxypyruvate reductase: CWC46_17070.
* Glycine => Ammonia. Glycine + Tetrahydrofolate + NAD+ <=> 5,10-Methylenetetrahydrofolate + Ammonia + CO2 + NADH + H+ (R01221, EC 1.4.1.27). Catalysed by glycine cleavage system P protein (glycine dehydrogenase): CWC46_21795; dihydrolipoyl dehydrogenase: lpdA (CWC46_06295); glycine cleavage system T protein (aminomethyltransferase): gcvT (CWC46_21805); glycine cleavage system H protein: gcvH (CWC46_21800).
* Formate <=> CO2. Formate + NAD+ <=> H+ + CO2 + NADH (R00519, EC 1.17.1.9). Catalysed by formate dehydrogenase major subunit: fdnG (CWC46_10695); formate dehydrogenase iron-sulfur subunit: fdxH (CWC46_10700); formate dehydrogenase subunit gamma: CWC46_10705.
* Glycolate <=> Glyoxylate. Glycolate + NADP+ <=> Glyoxylate + NADPH + H+ (R00465, EC 1.1.1.79). Catalysed by glyoxylate/hydroxypyruvate/2-ketogluconate reductase: CWC46_01525; glyoxylate/hydroxypyruvate reductase: CWC46_17070.
* L-Glutamate => L-Glutamine. ATP + L-Glutamate + Ammonia <=> ADP + Orthophosphate + L-Glutamine (R00253, EC 6.3.1.2). Catalysed by glutamine synthetase: glnA (CWC46_02175).
* D-Glycerate <=> 2-Hydroxy-3-oxopropanoate. D-Glycerate + NAD+ <=> 2-Hydroxy-3-oxopropanoate + NADH + H+ (R01745, EC 1.1.1.60). Catalysed by 2-hydroxy-3-oxopropionate reductase: CWC46_07230.
* D-Glycerate <=> 2-Hydroxy-3-oxopropanoate. D-Glycerate + NADP+ <=> 2-Hydroxy-3-oxopropanoate + NADPH + H+ (R01747, EC 1.1.1.60). Catalysed by 2-hydroxy-3-oxopropionate reductase: CWC46_07230.
* D-Glycerate => 2-Phospho-D-glycerate. D-Glycerate + ATP <=> 2-Phospho-D-glycerate + ADP (R08572, EC 2.7.1.165). Catalysed by glycerate 2-kinase: CWC46_07235.
* Acetate => Acetyl-CoA. ATP + Acetate + CoA <=> AMP + Diphosphate + Acetyl-CoA (R00235, EC 6.2.1.1). Catalysed by acetyl-CoA synthetase: acs (CWC46_21480).
* 4-Hydroxy-2-oxoglutarate <=> Pyruvate + Glyoxylate (R00470, EC 4.1.3.42). Catalysed by 2-dehydro-3-deoxyphosphogluconate aldolase / (4S)-4-hydroxy-2-oxoglutarate aldolase: CWC46_15195.
* N-Formylderivatives => Formate. N-Formyl-L-glutamate + H2O <=> Formate + L-Glutamate (R00525, EC 3.5.1.68). Catalysed by N-formylglutamate deformylase: hutG (CWC46_09660).
* N-Formylderivatives => Formate. 10-Formyltetrahydrofolate + H2O <=> Formate + Tetrahydrofolate (R00944, EC 3.5.1.10). Catalysed by formyltetrahydrofolate deformylase: purU (CWC46_13980).
* Ethylene glycol <=> Glycolaldehyde. Ethylene glycol + NAD+ <=> Glycolaldehyde + NADH + H+ (R01781, EC 1.1.1.77). Catalysed by lactaldehyde reductase: CWC46_21815.
* meso-Tartaric acid <=> 2-Hydroxy-3-oxosuccinate. meso-Tartaric acid + NAD+ <=> 2-Hydroxy-3-oxosuccinate + NADH + H+ (R02545, EC 1.1.1.93). Catalysed by tartrate dehydrogenase/decarboxylase / D-malate dehydrogenase: CWC46_20815.
* (R,R)-Tartaric acid <=> 2-Hydroxy-3-oxosuccinate. (R,R)-Tartaric acid + NAD+ <=> 2-Hydroxy-3-oxosuccinate + NADH + H+ (R06180, EC 1.1.1.93). Catalysed by tartrate dehydrogenase/decarboxylase / D-malate dehydrogenase: CWC46_20815.

Compounds on the reference map, across all species:
Oxygen; CO2; Ammonia; Pyruvate; Acetyl-CoA; L-Glutamate; 2-Oxoglutarate; Hydrogen peroxide; Acetate; Oxaloacetate; Glycine; Succinate; Glyoxylate; Formate; L-Glutamine; L-Serine; Succinyl-CoA; Propanoyl-CoA; Glycerone phosphate; Butanoyl-CoA; (S)-Malate; Citrate; Glycolate; Hydroxypyruvate; 3-Phospho-D-glycerate; Oxalate; D-Glycerate; Glycolaldehyde; Isocitrate; Oxalyl-CoA; Acetoacetyl-CoA; cis-Aconitate; meso-Tartaric acid; 2-Phospho-D-glycerate; (S)-Methylmalonyl-CoA; Formyl-CoA; Crotonoyl-CoA; Pentanoyl-CoA; (R,R)-Tartaric acid; Dihydroxyfumarate; 2-Phosphoglycolate; 4-Hydroxy-2-oxoglutarate; 2-Hydroxy-3-oxopropanoate; D-Ribulose 1,5-bisphosphate; (R)-Methylmalonyl-CoA; Ethylene glycol; Mesaconate; 3-Ethylmalate; 3-Oxalomalate; 3-Propylmalate; Formyl phosphate; 2-Hydroxy-3-oxoadipate; 2-Hydroxy-3-oxosuccinate; trans-2,3-Epoxysuccinate; (R)-3-Hydroxybutanoyl-CoA; L-threo-3-Methylaspartate; L-Malyl-CoA; L-erythro-3-Methylmalyl-CoA; 2-Methylfumaryl-CoA; N-Formylderivatives; (2S)-Ethylmalonyl-CoA; (2S)-Methylsuccinyl-CoA; (2R)-Ethylmalonyl-CoA; D-Ribulose 1-phosphate

Name of this pathway: Glyoxylate and dicarboxylate metabolism - Prodigiosinella confusarubida ATCC 39006
KEGG pathway serq00630
Class: Metabolism > Carbohydrate metabolism

Modules complete in this genome:
* Glyoxylate cycle (M00012)
* Glycine cleavage system (M00621)

Related pathways:
* Glycolysis / Gluconeogenesis; Citrate cycle (TCA cycle); Pentose phosphate pathway; Ascorbate and aldarate metabolism; Fatty acid degradation; Purine metabolism; Alanine, aspartate and glutamate metabolism; Glycine, serine and threonine metabolism; Pyruvate metabolism; Carbon fixation by Calvin cycle; Vitamin B6 metabolism; Nitrogen metabolism
